Exchange and demand reactions in unclassified Sutterellaceae (metagenomic species pangenome msp_0954)
Subsystem of Gut microbiome atlas model msp_0954, a genome-scale metabolic model of unclassified Sutterellaceae (metagenomic species pangenome msp_0954). It holds 106 reactions.

Boundary reactions, boundary, both ways: Cl-; Cu2+; Mg; Ca2+; H2O; H2; Fe2+; fe3; L-Alanine; L-Arginine; L-Asparagine; L-Aspartate; L-Cysteine; L-Glutamate; L-Glutamine; L-Histidine; L-Isoleucine; L-Leucine; L-Lysine; L-Methionine; L-Phenylalanine; L-Threonine; L-Tryptophan; L-Tyrosine; L-Valine; Glycine; L-Proline; Mn2+; Co2+; Folate; H+; Zn2+; L-Serine.

Boundary reactions, boundary, closed by default: Sulfate; Nitrite; O2; H2S; BIOT; Cytidine; Cytosine; D-Alanine; Deoxyguanosine; Deoxyinosine; Deoxyuridine; D-Serine; Glycerol; GSH; Guanine; Homocysteine; L-Inositol; Ornithine; PPi; XAN; 5'-Deoxyadenosine; Carnosine; Cys-Gly; Glycolaldehyde; N-Acetyl-D-glucosamine; PM; Putrescine; Spermidine; Thiamin; Adenine; Nicotinamide; D-Glutamate; Siroheme; Menaquinone 7; 2-Demethylmenaquinone 8; Menaquinone 8; Ubiquinone-8; ABEE; Nicotinamide ribonucleotide; 1,2-Diacyl-sn-glycerol dioctadecanoyl; L-Fucose; H2O2; Sulfite.

Boundary reactions, boundary, leaves the system: NH3; Biomass; D-Lactate; Formate; CO2; Acetate; Succinate; Acetaldehyde; Choline; Acetoacetate; Fumarate; indol; Isovaleric acid.

Boundary reactions, boundary, enters the system: Phosphate; D-Glucose; Adenosine; AMP; Deoxyadenosine; D-Ribose; Heme; HYXN; Inosine; Niacin; Pyridoxal; Riboflavin; Sucrose; Uracil; Uridine; Nitrate; PAN.